Spermidine biosynthesis in Desulfuromonas acetoxidans DSM 684

Class: Amine and polyamine biosynthesis. Proteins placed by automatic annotation (unreviewed entries).

Sub-pathway: spermidine from putrescine
Step 1 of 1: spermidine synthase (EC 2.5.1.16). Genes: speE (Dace_2729, Q1K205)
  S-adenosyl 3-(methylsulfanyl)propylamine + putrescine = S-methyl-5'-thioadenosine + spermidine + H(+) [RHEA:12721]
